AGORA2 Prevotella denticola CRIS 18C A: genome-scale metabolic model of Prevotella denticola CRIS 18C A (version 2.01)
AGORA2 reconstructs the metabolism of human-associated microbes: drafts from KBase/ModelSEED refined with the DEMETER pipeline (Heinken et al. 2023, PMID 36658342).

The model has 1351 reactions, 1400 metabolites and 783 genes. Metabolites by compartment: cytoplasm 1168, extracellular 116, periplasm 116.
Reactions are grouped by the subsystem they have in other AGORA2 strains.

Subsystems (reactions, genes):
- Transport, periplasmatic: 215, 0
- Exchange/demand reaction: 124, 125
- Glycerophospholipid metabolism: 118, 39
- Fatty acid synthesis: 107, 15
- Nucleotide interconversion: 61, 40
- Cell wall biosynthesis: 31, 22
- Lipopolysaccharide biosynthesis: 30, 17
- Glycolysis/gluconeogenesis: 28, 40
- Starch and sucrose metabolism: 26, 21
- Folate metabolism: 26, 25
- Xenobiotics metabolism: 25, 23
- Peptide metabolism: 19, 5
- NAD metabolism: 19, 24
- Fructose and mannose metabolism: 19, 26
- Ubiquinone and other terpenoid-quinone biosynthesis: 18, 11
- Methionine and cysteine metabolism: 17, 17
- Glycine, serine, alanine, and threonine metabolism: 17, 22
- Aminosugar metabolism: 16, 26
- Citric acid cycle: 16, 18
- Arginine and proline metabolism: 15, 20
- Purine catabolism: 14, 16
- Respiration: 14, 7
- Vitamin B2 metabolism: 13, 13
- Phenylalanine metabolism: 13, 20
- Pyrimidine catabolism: 13, 14
- CoA synthesis: 12, 12
- Purine synthesis: 12, 12
- Terpenoid backbone biosynthesis: 12, 17
- Pentose and glucuronate interconversions: 11, 19
- Miscellaneous: 11, 18
- Pyruvate metabolism: 11, 15
- Pentose phosphate pathway: 11, 19
- Galactose metabolism: 10, 15
- Propanoate metabolism: 10, 21
- Vitamin B6 metabolism: 10, 12
- Pyrimidine synthesis: 10, 17
- Alanine and aspartate metabolism: 9, 13
- Valine, leucine, and isoleucine metabolism: 9, 3
- Lysine metabolism: 8, 8
- Histidine metabolism: 8, 12
- Flavonoid, isoflavonoid, and polyphenol metabolism: 8, 8
- Glutamate metabolism: 8, 14
- Plant polysaccharide degradation: 7, 10
- Vitamin B12 metabolism: 7, 1
- Sulfur metabolism: 7, 12
- Drug metabolism: 7, 3
- Tyrosine metabolism: 7, 22
- Thiamine metabolism: 7, 11
- Glyoxylate and dicarboxylate metabolism: 6, 10
- Sphingolipid metabolism: 6, 9
- Nucleotide sugar metabolism: 6, 13
- Tryptophan metabolism: 6, 6
- N-glycan degradation: 5, 12
- Caffeine metabolism: 4, 1
- Fatty acid oxidation: 4, 8
- Nucleotide salvage pathway: 4, 5
- Glutathione metabolism: 4, 9
- Cholesterol metabolism: 4, 3
- Nitrogen metabolism: 4, 4
- Inositol phosphate metabolism: 4, 5
- Ascorbate and aldarate metabolism: 3, 7
- Zeatin biosynthesis: 3, 3
- Beta-alanine metabolism: 3, 5
- Bile acid metabolism: 3, 1
- Urea cycle: 3, 3
- Vitamin A metabolism: 3, 3
- Others: 3, 4
- Aminobenzoate degradation: 2, 3
- Tropane, piperidine and pyridine alkaloid biosynthesis: 2, 1
- Atrazine degradation: 2, 2
- Butanoate metabolism: 2, 3
- Methane metabolism: 2, 2
- Squalene and cholesterol synthesis: 2, 5
- Geraniol degradation: 2, 4
- Histone phosphorylation: 2, 4
- Limonene and pinene degradation: 2, 2
- Unassigned: 2, 5
- Oxidative phosphorylation: 2, 0
- Isoquinoline alkaloid biosynthesis: 2, 2
- D-Arginine and D-ornithine metabolism: 2, 1
- Ether lipid metabolism: 1, 1
- C5-branched dibasic acid metabolism: 1, 2
- Benzoate degradation: 1, 1
- Toluene degradation: 1, 1
- Heme synthesis: 1, 1
- Nicotine degradation: 1, 1
- Heparan sulfate degradation: 1, 1
- tRNA Charging: 1, 1
- Tetrahydrobiopterin metabolism: 1, 1
- Glycosphingolipid metabolism: 1, 6
- Arachidonic acid metabolism: 1, 2
- Bile acid synthesis: 1, 3
- N-glycan metabolism: 1, 1
- Taurine and hypotaurine metabolism: 1, 1
- O-glycan degradation: 1, 2
- Cyanoamino acid metabolism: 1, 1
- Carbon fixation in photosynthetic organisms: 1, 1
- Steroid metabolism: 1, 1
- ROS detoxification: 1, 3
- CoA catabolism: 1, 1
- Reactions with no subsystem: 1, 0